MapMan bin: External stimuli response > pathogen > pattern-triggered immunity (PTI) network > bacterial elicitor response > protein kinase (PCRK)
Species: Olea europaea
Database: MapMan bin assignment (PLAZA 5.0)
Identifier: 26.9.1.1.3
Parent bin: External stimuli response > pathogen > pattern-triggered immunity (PTI) network > bacterial elicitor response

Genes assigned to this bin (6):
- Oeu000813.1
- Oeu016978.1
- Oeu020820.1
- Oeu025153.1
- Oeu053905.1
- Oeu064114.1
